One subsystem of EMBL GEMs Roseovarius azorensis DSM 100674, a genome-scale metabolic model of Roseovarius azorensis DSM 100674: 12 reactions and 12 genes.
The model file names no subsystems; reactions are grouped by the subsystem or pathway that their identifiers have in BiGG, VMH, KEGG or MetaCyc, so a group may be only a fragment of its pathway.

reaction | equation | compartment | EC | gene rule | PMID
Formate-tetrahydrofolate ligase | ATP + Formate + 5,6,7,8-Tetrahydrofolate -> 10-Formyltetrahydrofolate + ADP + Phosphate | cytosol | 6.3.4.3 | WP_093030231.1 or WP_093031822.1 | -
Methenyltetrahydrofolate cyclohydrolase | H2O + 5,10-Methenyltetrahydrofolate <-> 10-Formyltetrahydrofolate + H+ | cytosol | 3.5.4.9 | WP_093030231.1 or WP_093030234.1 or WP_093031822.1 | -
Glycolaldehyde dehydrogenase | Glycolaldehyde + H2O + NAD+ -> Glycolate + 2 H+ + NADH | cytosol | 1.2.1.21 | WP_093039324.1 or WP_093039392.1 | -
2-amino-4-hydroxy-6-hydroxymethyldihydropteridine diphosphokinase | ATP + 2 Amino 4 hydroxy 6 hydroxymethyl 7 8 dihydropteridine -> AMP + H+ + 2 Amino 4 hydroxy 6 hydroxymethyl 7 8 dihydropteridine diphosphate | cytosol | - | WP_093038395.1 | -
Dihydropteroate synthase | 4-Aminobenzoate + 2 Amino 4 hydroxy 6 hydroxymethyl 7 8 dihydropteridine diphosphate -> Dihydropteroate + Diphosphate | cytosol | 2.5.1.15 | WP_093034622.1 or WP_093038395.1 | -
Methylenetetrahydrofolate dehydrogenase (NADP) | 5,10-Methylenetetrahydrofolate + NADP+ <-> 5,10-Methenyltetrahydrofolate + NADPH | cytosol | 1.5.1.5 | WP_093030231.1 or WP_093030234.1 | -
Tetrahydrofolate aminomethyltransferase | H2O + 5,10-Methenyltetrahydrofolate -> 5-Formyltetrahydrofolate + H+ | cytosol | 2.1.2.10 | WP_093034821.1 | -
Aminomethyltransferase | 5-Formyltetrahydrofolate + H+ -> H2O + 5,10-Methenyltetrahydrofolate | cytosol | 2.1.2.10 | WP_093033568.1 or WP_093033963.1 | -
5 formethyltetrahydrofolate cyclo ligase | 5-Formyltetrahydrofolate + ATP -> ADP + 5,10-Methenyltetrahydrofolate + Phosphate | cytosol | 6.3.3.2 | WP_093033963.1 | -
Methylenetetrahydrofolate dehydrogenase  NAD | 5,10-Methylenetetrahydrofolate + NAD+ -> 5,10-Methenyltetrahydrofolate + NADH | cytosol | 1.5.1.15 | WP_093030231.1 or WP_093032073.1 | -
5,10-methylenetetrahydrofolate reductase (NADH) | 2 H+ + 5,10-Methylenetetrahydrofolate + NADH -> 5-Methyltetrahydrofolate + NAD+ | cytosol | 1.5.1.20 | WP_093031109.1 | -
5,10-methylenetetrahydrofolate reductase (NADH) | H+ + 5,10-Methylenetetrahydrofolate + NADH -> 5-Methyltetrahydrofolate + NAD+ | cytosol | 1.5.1.20 | WP_093031109.1 | -

Genes: WP_093034622.1, WP_093038395.1, WP_093033568.1, WP_093033963.1, WP_093030231.1, WP_093031822.1, WP_093039324.1, WP_093039392.1, WP_093030234.1, WP_093032073.1, WP_093031109.1, WP_093034821.1

Subsystem: Folate Metabolism